Organism: Mesobaculum littorinae. Proteins placed by automatic annotation (unreviewed entries).

Member: anhydro-N-acetylmuramic acid kinase (EC 2.7.1.170). Genes: anmK (EKE94_00855, A0A438AMS0)
  1,6-anhydro-N-acetyl-beta-muramate + ATP + H2O = N-acetyl-D-muramate 6-phosphate + ADP + H(+) [RHEA:24952]

Pathway: 1,6-anhydro-N-acetylmuramate degradation (amino-sugar metabolism) in Mesobaculum littorinae.
